Organism: Solanum lycopersicum
Source: MapMan bin assignment (MapMan store resource 539)

Genes assigned to this bin (4):
ProT2, ProT1, LOC101253191, Solyc05g052820

MapMan bin: Solute transport > carrier-mediated transport > APC superfamily > AAAP family > proline transporter (ProT)
Identifier: 24.2.3.4.3
Parent bin: Solute transport > carrier-mediated transport > APC superfamily > AAAP family
